Membrane Lipid Metabolism in Syntrophaceticus schinkii Sp3
Subsystem of EMBL GEMs Syntrophaceticus schinkii Sp3, a genome-scale metabolic model of Syntrophaceticus schinkii Sp3. It holds 15 reactions and 6 genes.
The model file names no subsystems; reactions are grouped by the subsystem or pathway that their identifiers have in BiGG, VMH, KEGG or MetaCyc, so a group may be only a fragment of its pathway.

1. Acetyl-CoA C-acetyltransferase, EC 2.3.1.9
   2 Acetyl-CoA <=> Acetoacetyl-CoA + CoA  (cytosol)
   Genes: WP_044664269.1

2. 3-hydroxyacyl-CoA dehydrogenase (acetoacetyl-CoA), EC 1.1.1.35
   Acetoacetyl-CoA + H+ + NADH <=> (S)-3-Hydroxybutanoyl-CoA + NAD+  (cytosol)
   Genes: WP_052835257.1 or WP_052835258.1

3. Acetyl-CoA carboxylase, EC 6.4.1.2
   Acetyl-CoA + ATP + Bicarbonate => ADP + H+ + Malonyl-CoA + Phosphate  (cytosol)

4. Malonyl-CoA-ACP transacylase, EC 2.3.1.86
   Acyl carrier protein + Malonyl-CoA <=> CoA + Malonyl-[acyl-carrier protein]  (cytosol)
   Genes: WP_044664172.1 and WP_044664615.1

5. Beta-ketoacyl-ACP synthase, EC 2.3.1.86
   Acetyl-ACP + H+ + Malonyl-[acyl-carrier protein] => Acyl carrier protein + Acetoacetyl-ACP + CO2  (cytosol)
   Genes: WP_044664174.1

6. Acetyl-CoA ACP transacylase, EC 2.3.1.86
   Acyl carrier protein + Acetyl-CoA <=> Acetyl-ACP + CoA  (cytosol)
   Genes: WP_044664174.1

7. Beta-ketoacyl-ACP synthase (2), EC 2.3.1.180
   Acetyl-CoA + H+ + Malonyl-[acyl-carrier protein] => Acetoacetyl-ACP + CO2 + CoA  (cytosol)
   Genes: WP_044664174.1

8. Malonyl-ACP decarboxylase, EC 4.1.1.87
   H+ + Malonyl-[acyl-carrier protein] => Acetyl-ACP + CO2  (cytosol)
   Genes: WP_044664174.1

9. 3-hydroxyacyl-CoA dehydrogenase (3-oxohexanoyl-CoA), EC 1.1.1.35
   3-Oxohexanoyl-CoA + H+ + NADH <=> (S)-3-Hydroxyhexanoyl-CoA + NAD+  (cytosol)
   Genes: WP_052835257.1 or WP_052835258.1

10. 3-hydroxyacyl-CoA dehydrogenase (3-oxooctanoyl-CoA), EC 1.1.1.35
   3-Oxooctanoyl-CoA + H+ + NADH <=> (S)-3-Hydroxyoctanoyl-CoA + NAD+  (cytosol)
   Genes: WP_052835257.1 or WP_052835258.1

11. 3-hydroxyacyl-CoA dehydrogenase (3-oxodecanoyl-CoA), EC 1.1.1.35
   3-Oxodecanoyl-CoA + H+ + NADH <=> (S)-3-Hydroxydecanoyl-CoA + NAD+  (cytosol)
   Genes: WP_052835257.1 or WP_052835258.1

12. 3-hydroxyacyl-CoA dehydrogenase (3-oxododecanoyl-CoA), EC 1.1.1.35
   3-Oxododecanoyl-CoA + H+ + NADH <=> (S)-3-Hydroxydodecanoyl-CoA + NAD+  (cytosol)
   Genes: WP_052835257.1 or WP_052835258.1

13. 3-hydroxyacyl-CoA dehydrogenase (3-oxotetradecanoyl-CoA), EC 1.1.1.35
   3-Oxotetradecanoyl-CoA + H+ + NADH <=> (S)-3-Hydroxytetradecanoyl-CoA + NAD+  (cytosol)
   Genes: WP_052835257.1 or WP_052835258.1

14. 3-hydroxyacyl-CoA dehydrogenase (3-oxohexadecanoyl-CoA), EC 1.1.1.35
   3-Oxohexadecanoyl-CoA + H+ + NADH <=> (S)-3-Hydroxyhexadecanoyl-CoA + NAD+  (cytosol)
   Genes: WP_052835257.1 or WP_052835258.1

15. 3-hydroxyacyl-CoA dehydrogenase (3-oxooctadecanoyl-CoA), peroxisomal, EC 1.1.1.35
   3-Oxooctadecanoyl-CoA + H+ + NADH <=> (S)-3-Hydroxyoctadecanoyl-CoA + NAD+  (cytosol)
   Genes: WP_052835257.1 or WP_052835258.1